Aromatic Compound degradation in Hydrocarboniphaga effusa AP103
Subsystem of EMBL GEMs Hydrocarboniphaga effusa AP103, a genome-scale metabolic model of Hydrocarboniphaga effusa AP103. It holds 10 reactions and 8 genes.
The model file names no subsystems; reactions are grouped by the subsystem or pathway that their identifiers have in BiGG, VMH, KEGG or MetaCyc, so a group may be only a fragment of its pathway.

1. Benzyl alcohol dehydrogenase (BZALDH), EC 1.1.1.90
   NAD+ + Benzyl alcohol <-> H+ + NADH + Benzaldehyde  (cytosol)
   Genes: WP_007183786.1

2. Benzaldehyde dehydrogenase (BZDH), EC 1.2.1.29
   H2O + NAD+ + Benzaldehyde -> 2 H+ + NADH + Benzoate  (cytosol)

3. Succinyl:benzoate CoA transferase (SUCBZT1)
   4 H+ + Succinyl-CoA + Benzoate <-> Succinate + Benzoyl-CoA  (cytosol)
   Genes: WP_007185492.1

4. Benzoylsuccinyl-CoA thiolase (BSCT)
   CoA + 4 H+ + O-Succinylbenzoyl-CoA <-> Succinyl-CoA + Benzoyl-CoA  (cytosol)
   Genes: WP_007183914.1 and WP_007183934.1

5. Benzylsuccinate CoA-transferase (BZSCT), EC 2.8.3.15
   Succinyl-CoA + Benzylsuccinate <-> Succinate + Benzylsuccinyl-CoA  (cytosol)

6. Succinyl:4-hydroxybenzoate CoA transferase (SUCBZT2)
   4-Hydroxybenzoate + Succinyl-CoA <-> Succinate + 4 hydroxybenoyl CoA  (cytosol)
   Genes: WP_007185492.1

7. Benzylsuccinyl-CoA dehydrogenase (BZSCD)
   FADH2 + E-Phenylitaconyl-CoA -> FAD + Benzylsuccinyl-CoA  (cytosol)
   Genes: WP_007184029.1

8. Benzylsuccinate synthase (BZSS), EC 4.1.99.11
   Fumarate + Toluene <-> Benzylsuccinate  (cytosol)

9. Phenylitaconyl-CoA hydratase (PICH), EC 4.2.1.-
   H2O + E-Phenylitaconyl-CoA <-> (Hydroxymethylphenyl)succinyl-CoA  (cytosol)
   Genes: WP_007185491.1

10. 2-[hydroxy(phenyl)methyl]-succinyl-CoA dehydrogenase (HMPSCD)
   NAD+ + (Hydroxymethylphenyl)succinyl-CoA <-> H+ + NADH + O-Succinylbenzoyl-CoA  (cytosol)
   Genes: WP_007183849.1 and WP_007184216.1

Genes: WP_007183914.1, WP_007183934.1, WP_007183786.1, WP_007184029.1, WP_007183849.1, WP_007184216.1, WP_007185491.1, WP_007185492.1